EMBL GEMs Microvirga lotononidis WSM3557: Nucleotides and nucleic acids
Organism: Microvirga lotononidis WSM3557
6 reactions and 5 genes.
The model file names no subsystems; reactions are grouped by the subsystem or pathway that their identifiers have in BiGG, VMH, KEGG or MetaCyc, so a group may be only a fragment of its pathway.

1. 3  nucleotidase  3  AMP (3NUCLE1), EC 3.1.3.6
   H2O + 3'-AMP => Adenosine + Phosphate  (cytosol)
   Genes: WP_009491051.1

2. 3  nucleotidase  3  UMP (3NUCLE2), EC 3.1.3.6
   H2O + 3'-UMP => Phosphate + Uridine  (cytosol)
   Genes: WP_009491051.1

3. 3  nucleotidase  3  cMP (3NUCLE3), EC 3.1.3.6
   H2O + 3'-cmp => Cytidine + Phosphate  (cytosol)
   Genes: WP_009491051.1

4. 3  nucleotidase  guanosine 3  phosphate (3NUCLE4), EC 3.1.3.6
   H2O + 3'-GMP => Guanosine + Phosphate  (cytosol)
   Genes: WP_009491051.1

5. Phosphoribosylformylglycinamidine synthase (PRFGS_1), EC 6.3.5.3
   ATP + N2-Formyl-N1-(5-phospho-D-ribosyl)glycinamide + L-Glutamine + H2O => ADP + 2-(Formamido)-N1-(5-phospho-D-ribosyl)acetamidine + L-Glutamate + 2 H+ + Phosphate  (cytosol)
   Genes: WP_009763311.1 and WP_009763312.1 and WP_009763313.1

6. Uricase (URIC), EC 1.7.3.3
   2 H2O + O2 + Urate => Allantoin + CO2 + Hydrogen peroxide  (cytosol)
   Genes: WP_009764248.1

Genes: WP_009491051.1, WP_009763311.1, WP_009763312.1, WP_009763313.1, WP_009764248.1